Organism: Glycine soja

Inferred computationally, by protein orthology, from the curated rice pathway; names of forms and residue numbers follow that pathway's proteins.

Steps in order:

Reaction 1: L-canaline+carbamoyl-phosphate->O-ureidohomoserine+phosphate
L-canaline + CAP => O-ureidohomoserine + Pi
Takes place in: cytosol
Catalysed by: Homologues of aspartate carbamoyltransferase (LOC_OS08G15030.1), ornithine carbamoyltransferase activity (EC 2.1.3.3)
Where:
  CAP = carbamoyl phosphate(2-)
  Homologues of aspartate carbamoyltransferase (LOC_OS08G15030.1) = any of LOC114412680, LOC114383133, LOC114402504, LOC114421490
Followed by: step 2

Reaction 2: O-ureidohomoserine+L-aspartate+ATP->canavaninosuccinate+AMP+diphosphate
O-ureidohomoserine + L-Asp + ATP => canavaninosuccinate + AMP + PPi
Takes place in: cytosol
Catalysed by: Argininosuccinate synthase, argininosuccinate synthase activity (EC 6.3.4.5)
Where:
  L-Asp = L-aspartate(1-)
  Argininosuccinate synthase = any of LOC114412047, Homologues of argininosuccinate synthase (LOC_OS12G13320.1)
  Homologues of argininosuccinate synthase (LOC_OS12G13320.1) = any of LOC114413635, LOC114412045, LOC114412047, LOC114393969

Genes (8): LOC114383133, LOC114393969, LOC114402504, LOC114412045, LOC114412047, LOC114412680, LOC114413635, LOC114421490

These steps make up the pathway: Canavanine biosynthesis
Plant Reactome R-GSO-1119444; GO: amino acid biosynthetic process (GO:0008652)

Part of: Amino acid biosynthesis